A KEGG organism pathway
Organism: Treponema sp. OMZ 838 (Prokaryotes > Bacteria > Spirochaetota > Treponema)
Projected from a reference pathway through KEGG orthologs, so not all of it need apply to this organism.

Reactions:
  L-Aspartate => L-Asparagine. ATP + L-Aspartate + Ammonia <=> AMP + Diphosphate + L-Asparagine (R00483, EC 6.3.1.1). Catalysed by aspartate--ammonia ligase: JO41_01710.
  3-Cyano-L-alanine => gamma-Glutamyl-beta-cyanoalanine. 3-Cyano-L-alanine + L-Glutamate <=> gamma-Glutamyl-beta-cyanoalanine + H2O (R03970, EC 2.3.2.2). Catalysed by gamma-glutamyltranspeptidase / glutathione hydrolase: JO41_01015.
  3-Aminopropiononitrile => gamma-Glutamyl-beta-aminopropiononitrile. 3-Aminopropiononitrile + L-Glutamate <=> gamma-Glutamyl-beta-aminopropiononitrile + H2O (R03971, EC 2.3.2.2). Catalysed by gamma-glutamyltranspeptidase / glutathione hydrolase: JO41_01015.

The pathway described above: Cyanoamino acid metabolism - Treponema sp. OMZ 838
KEGG pathway trm00460
Class: Metabolism > Metabolism of other amino acids
